Glyoxylate and dicarboxylate metabolism in Lactobacillus kimbladii
Subsystem of Lactobacillus kimbladii strain Hma2 (Tjmoutinho/Lactobacillus), a genome-scale metabolic model of Lactobacillus kimbladii. It holds 5 reactions and 6 genes.
The model file names no subsystems; reactions are grouped by the subsystem or pathway that their identifiers have in BiGG, VMH, KEGG or MetaCyc, so a group may be only a fragment of its pathway.

1. (3R)-3-Hydroxybutanoyl-CoA hydro-lyase (rxn02168_c), EC 4.2.1.55
   (R)-3-Hydroxybutanoyl-CoA <=> H2O + Crotonyl-CoA  (cytosol)
   Genes: 1218506_._3_._peg_._132

2. (R)-Glycerate:NAD+ oxidoreductase (rxn01280_c), EC 1.1.1.60
   NAD + Glycerate <=> NADH + H+ + Tartronate semialdehyde  (cytosol)
   Genes: 1218506_._3_._peg_._114 or 1218506_._3_._peg_._114

3. (R)-Glycerate:NADP+ oxidoreductase (rxn01281_c), EC 1.1.1.60
   NADP + Glycerate <=> NADPH + H+ + Tartronate semialdehyde  (cytosol)
   Genes: 1218506_._3_._peg_._114 or 1218506_._3_._peg_._114

4. 4-hydroxy-2-oxoglutarate glyoxylate-lyase (pyruvate-forming) (rxn00328_c), EC 4.1.3.16, 4.1.3.42
   4-Hydroxy-2-oxoglutarate <=> Pyruvate + Glyoxalate  (cytosol)
   Genes: ((1218506_._3_._peg_._1054 or 1218506_._3_._peg_._307) and (1218506_._3_._peg_._1054 or 1218506_._3_._peg_._307)) or (1218506_._3_._peg_._1054 or 1218506_._3_._peg_._307)

5. hydroxypyruvate carboxy-lyase (glycolaldehyde-forming) (rxn01014_c), EC 4.1.1.40
   H+ + Hydroxypyruvate <=> CO2 + Glycolaldehyde  (cytosol)
   Genes: 1218506_._3_._peg_._1146 or 1218506_._3_._peg_._1737

Genes: 1218506_._3_._peg_._132, 1218506_._3_._peg_._114, 1218506_._3_._peg_._1054, 1218506_._3_._peg_._307, 1218506_._3_._peg_._1146, 1218506_._3_._peg_._1737